A KEGG organism pathway
Organism: Abiotrophia defectiva (Prokaryotes > Bacteria > Bacilli > Abiotrophia)
Projected from a reference pathway through KEGG orthologs, so not all of it need apply to this organism.
Only part of this genome's gene assignments is listed here.

## Reaction sequence 1
Step 1: UDP-N-acetyl-alpha-D-glucosamine => UDP-2-acetamido-4-dehydro-2,6-dideoxyglucose. UDP-N-acetyl-alpha-D-glucosamine <=> UDP-2-acetamido-4-dehydro-2,6-dideoxyglucose + H2O (R10266, EC 4.2.1.135). Catalysed by UDP-N-acetylglucosamine 4,6-dehydratase: FOC79_02560.
Step 2: UDP-2-acetamido-4-dehydro-2,6-dideoxyglucose => UDP-2-acetamido-4-amino-2,4,6-trideoxy-D-galactose. UDP-2-acetamido-4-dehydro-2,6-dideoxyglucose + L-Glutamate <=> UDP-2-acetamido-4-amino-2,4,6-trideoxy-D-galactose + 2-Oxoglutarate (R13442, EC 2.6.1.-). Catalysed by UDP-4-amino-4,6-dideoxy-N-acetyl-beta-L-altrosamine / UDP-2-acetamido-4-dehydro-2,6-dideoxyglucose transaminase: FOC79_02300.

## Further reactions
  N-Acetylneuraminate => N-Acetyl-D-mannosamine. N-Acetylneuraminate <=> N-Acetyl-D-mannosamine + Pyruvate (R01811, EC 4.1.3.3). Catalysed by N-acetylneuraminate lyase: FOC79_01580.
  D-Glucose 1-phosphate <=> UDP-glucose. UTP + D-Glucose 1-phosphate <=> Diphosphate + UDP-glucose (R00289, EC 2.7.7.9). Catalysed by UTP--glucose-1-phosphate uridylyltransferase: galU (FOC79_01010), galU (FOC79_02550).
  N-Acetyl-alpha-D-glucosamine 1-phosphate => UDP-N-acetyl-alpha-D-glucosamine. UTP + N-Acetyl-alpha-D-glucosamine 1-phosphate <=> Diphosphate + UDP-N-acetyl-alpha-D-glucosamine (R00416, EC 2.7.7.23). Catalysed by bifunctional UDP-N-acetylglucosamine pyrophosphorylase / glucosamine-1-phosphate N-acetyltransferase: glmU (FOC79_02730).

The pathway described above: O-Antigen nucleotide sugar biosynthesis - Abiotrophia defectiva
KEGG pathway adc00541
Class: Metabolism > Glycan biosynthesis and metabolism

## Modules complete in this genome
  UDP-D-FucNAc4N biosynthesis, UDP-GlcNAc => UDP-D-FucNAc4N (M01037)
